MapMan bin: Solute transport > carrier-mediated transport > MPC pyruvate carrier complex > component MPC2
Species: Setaria viridis
Database: MapMan bin assignment (PLAZA 5.0)
Identifier: 24.2.22.2
Parent bin: Solute transport > carrier-mediated transport > MPC pyruvate carrier complex

Genes assigned to this bin (2):
- LOC117844617 (mitochondrial pyruvate carrier 4)
- LOC117859637 (mitochondrial pyruvate carrier 4)
